Thiamine metabolism in Coprococcus sp HPP0074
Subsystem of AGORA2 Coprococcus sp HPP0074, a genome-scale metabolic model of Coprococcus sp HPP0074, version 2.01. It holds 9 reactions and 9 genes.

1. 4-amino-5-hydroxymethyl-2-methylpyrimidine synthetase
   5-amino-1-(5-phospho-D-ribosyl)imidazole + Water -> 4-Amino-5-hydroxymethyl-2-methylpyrimidine + glycolaldehyde + 0.5 O2 + hydrogenphosphate  (cytosol)
   Genes: HMPREF1215_RS13325

2. hydroxymethylpyrimidine kinase (ATP), EC 2.7.1.49
   4-Amino-5-hydroxymethyl-2-methylpyrimidine + ATP -> 4-Amino-2-methyl-5-phosphomethylpyrimidine + ADP + proton  (cytosol)
   Genes: HMPREF1215_RS00925

3. phosphomethylpyrimidine kinase, EC 2.7.4.7
   4-Amino-2-methyl-5-phosphomethylpyrimidine + ATP -> 2-Methyl-4-amino-5-hydroxymethylpyrimidine diphosphate + ADP  (cytosol)
   Genes: HMPREF1215_RS00925

4. thiamine-phosphate diphosphorylase, EC 2.5.1.3
   2-Methyl-4-amino-5-hydroxymethylpyrimidine diphosphate + 4-Methyl-5-(2-phosphoethyl)-thiazole + proton -> Diphosphate + Thiamin monophosphate  (cytosol)
   Genes: HMPREF1215_RS00940

5. thiamine-phosphate kinase, EC 2.7.4.16
   ATP + Thiamin monophosphate -> ADP + Thiamine diphosphate  (cytosol)
   Genes: HMPREF1215_RS10970

6. 4-amino-2-methyl-5-phosphomethylpyrimidine synthetase
   5-amino-1-(5-phospho-D-ribosyl)imidazole + Water + Nicotinamide adenine dinucleotide -> 4-Amino-2-methyl-5-phosphomethylpyrimidine + 2 Formate + 3 proton + Nicotinamide adenine dinucleotide - reduced  (cytosol)

7. hydroxyethylthiazole kinase, EC 2.7.1.50
   4-Methyl-5-(2-hydroxyethyl)-thiazole + ATP -> 4-Methyl-5-(2-phosphoethyl)-thiazole + ADP + proton  (cytosol)
   Genes: HMPREF1215_RS00935

8. thiazole phosphate synthesis
   ATP + L-cysteine + 1-deoxy-D-xylulose 5-phosphate + L-tyrosine -> 4-Hydroxy-benzyl alcohol + 4-Methyl-5-(2-phosphoethyl)-thiazole + L-alanine + AMP + Carbon dioxide + Water + proton + Diphosphate  (cytosol)
   Genes: unknown gene and (HMPREF1215_RS07415 or HMPREF1215_RS10495 or HMPREF1215_RS02790) and unknown genes

9. Thiamin Pyrophosphokinase (Ec 2.7.6.2)
   ATP + Thiamin -> AMP + proton + Thiamine diphosphate  (cytosol)
   Genes: HMPREF1215_RS07750

Genes: HMPREF1215_RS13325, HMPREF1215_RS00935, HMPREF1215_RS00925, HMPREF1215_RS07415, HMPREF1215_RS10495, HMPREF1215_RS02790, HMPREF1215_RS07750, HMPREF1215_RS10970, HMPREF1215_RS00940